A KEGG organism pathway
Organism: Bacillus mojavensis (Prokaryotes > Bacteria > Bacilli > Bacillus)
Projected from a reference pathway through KEGG orthologs, so not all of it need apply to this organism.

[Reaction sequence 1]
1. UDP => dUDP. dUDP + Thioredoxin disulfide + H2O <=> Thioredoxin + UDP (R02018, EC 1.17.4.1). Catalysed by ribonucleoside-diphosphate reductase alpha chain: nrdEB (HC660_17980), nrdE (HC660_26860); ribonucleoside-diphosphate reductase beta chain: nrdF (HC660_17990), nrdFB (HC660_26840).
2. dUDP <=> dUTP. ATP + dUDP <=> ADP + dUTP (R02331, EC 2.7.4.6). Catalysed by nucleoside-diphosphate kinase: ndk (HC660_21530).
3. dUTP => dUMP. dUTP + H2O <=> dUMP + Diphosphate (R02100, EC 3.6.1.23). Catalysed by dUTP diphosphatase: HC660_26830.
4. dUMP => dTMP. dUMP + 5,10-Methylenetetrahydrofolate <=> Dihydrofolate + dTMP (R02101, EC 2.1.1.45). Catalysed by thymidylate synthase: HC660_20610, thyB (HC660_26800).
5. dTMP => dTDP. ATP + dTMP <=> ADP + dTDP (R02094, EC 2.7.4.9). Catalysed by dTMP kinase: tmk (HC660_00390).
6. dTDP <=> dTTP. ATP + dTDP <=> ADP + dTTP (R02093, EC 2.7.4.6). Catalysed by nucleoside-diphosphate kinase: ndk.

[Reaction sequence 2]
1. UMP <=> UDP. ATP + UMP <=> ADP + UDP (R00158, EC 2.7.4.22). Catalysed by uridylate kinase: pyrH (HC660_17160).
2. UDP <=> UTP. ATP + UDP <=> ADP + UTP (R00156, EC 2.7.4.6). Catalysed by nucleoside-diphosphate kinase: ndk.
3. UTP => CTP. ATP + UTP + Ammonia <=> ADP + Orthophosphate + CTP (R00571, EC 6.3.4.2). Catalysed by CTP synthase: pyrG (HC660_36230). Alternatively: ATP + UTP + L-Glutamine + H2O <=> ADP + Orthophosphate + CTP + L-Glutamate (R00573, EC 6.3.4.2). Catalysed by CTP synthase: pyrG.
4. CTP <=> CDP. ATP + CDP <=> ADP + CTP (R00570, EC 2.7.4.6). Catalysed by nucleoside-diphosphate kinase: ndk.

[Reaction sequence 3]
1. ADP => dADP. dADP + Thioredoxin disulfide + H2O <=> Thioredoxin + ADP (R02017, EC 1.17.4.1). Catalysed by ribonucleoside-diphosphate reductase alpha chain: nrdEB, nrdE; ribonucleoside-diphosphate reductase beta chain: nrdF, nrdFB.
2. dADP => dATP. ATP + dADP <=> ADP + dATP (R01137, EC 2.7.4.6). Catalysed by nucleoside-diphosphate kinase: ndk.
3. New starting compound: GDP => dGDP. dGDP + Thioredoxin disulfide + H2O <=> GDP + Thioredoxin (R02019, EC 1.17.4.1). Catalysed by ribonucleoside-diphosphate reductase alpha chain: nrdEB, nrdE; ribonucleoside-diphosphate reductase beta chain: nrdF, nrdFB.
4. dGDP => dGTP. ATP + dGDP <=> ADP + dGTP (R01857, EC 2.7.4.6). Catalysed by nucleoside-diphosphate kinase: ndk.
5. New starting compound: CDP => dCDP. dCDP + Thioredoxin disulfide + H2O <=> Thioredoxin + CDP (R02024, EC 1.17.4.1). Catalysed by ribonucleoside-diphosphate reductase alpha chain: nrdEB, nrdE; ribonucleoside-diphosphate reductase beta chain: nrdF, nrdFB.
6. dCDP <=> dCTP. ATP + dCDP <=> ADP + dCTP (R02326, EC 2.7.4.6). Catalysed by nucleoside-diphosphate kinase: ndk.
7. New starting compound: UDP => dUDP. Reaction R02018 (nrdEB, nrdE, nrdF, nrdFB), as in step 1 of reaction sequence 1.
8. dUDP <=> dUTP. Reaction R02331 (ndk), as in step 2 of reaction sequence 1.

[Reaction sequence 4]
1. L-Glutamine => Carbamoyl phosphate. 2 ATP + L-Glutamine + HCO3- + H2O <=> 2 ADP + Orthophosphate + L-Glutamate + Carbamoyl phosphate (R00575, EC 6.3.5.5). Catalysed by carbamoyl-phosphate synthase large subunit: carB (HC660_11810), pyrAB (HC660_16170); carbamoyl-phosphate synthase small subunit: carA (HC660_11800), pyrAA (HC660_16160).
2. Carbamoyl phosphate => N-Carbamoyl-L-aspartate. Carbamoyl phosphate + L-Aspartate <=> Orthophosphate + N-Carbamoyl-L-aspartate (R01397, EC 2.1.3.2). Catalysed by aspartate carbamoyltransferase catalytic subunit: pyrB (HC660_16140).
3. N-Carbamoyl-L-aspartate <=> (S)-Dihydroorotate. (S)-Dihydroorotate + H2O <=> N-Carbamoyl-L-aspartate (R01993, EC 3.5.2.3). Catalysed by dihydroorotase: pyrC (HC660_16150).
4. (S)-Dihydroorotate <=> Orotate. (S)-Dihydroorotate + NAD+ <=> Orotate + H+ + NADH (R01869, EC 1.3.1.14). Catalysed by dihydroorotate dehydrogenase electron transfer subunit: pyrK (HC660_16180); dihydroorotate dehydrogenase (NAD+) catalytic subunit: pyrD (HC660_16190).
5. Orotate + 5-Phospho-alpha-D-ribose 1-diphosphate <=> Orotidine 5'-phosphate. Orotidine 5'-phosphate + Diphosphate <=> Orotate + 5-Phospho-alpha-D-ribose 1-diphosphate (R01870, EC 2.4.2.10). Catalysed by orotate phosphoribosyltransferase: pyrE (HC660_16210).
6. Orotidine 5'-phosphate => UMP. Orotidine 5'-phosphate <=> UMP + CO2 (R00965, EC 4.1.1.23). Catalysed by orotidine-5'-phosphate decarboxylase: pyrF (HC660_16200).

[Further reactions]
- Uracil => UMP. UMP + Diphosphate <=> Uracil + 5-Phospho-alpha-D-ribose 1-diphosphate (R00966, EC 2.4.2.9). Catalysed by uracil phosphoribosyltransferase: upp (HC660_35960); pyrimidine operon attenuation protein / uracil phosphoribosyltransferase: pyrR (HC660_16120).
- UMP => Uridine. UMP + H2O <=> Uridine + Orthophosphate (R00963, EC 3.1.3.5). Catalysed by 5'-nucleotidase: yunD (HC660_31190); 2',3'-cyclic-nucleotide 2'-phosphodiesterase / 3'-nucleotidase / 5'-nucleotidase: yfkN (HC660_08270).
- Uridine => UMP. ATP + Uridine <=> ADP + UMP (R00964, EC 2.7.1.48). Catalysed by uridine kinase: udk (HC660_25360).
- Uridine => UMP. UTP + Uridine <=> UDP + UMP (R00967). Catalysed by uridine kinase: udk.
- Uridine => UMP. GTP + Uridine <=> GDP + UMP (R00968, EC 2.7.1.48). Catalysed by uridine kinase: udk.
- Uridine => UMP. ITP + Uridine <=> IDP + UMP (R00970). Catalysed by uridine kinase: udk.
- Uridine <=> Uracil. Uridine + Orthophosphate <=> Uracil + alpha-D-Ribose 1-phosphate (R01876, EC 2.4.2.2). Catalysed by pyrimidine-nucleoside phosphorylase: pdp (HC660_38600).
- Uridine => UMP. dGTP + Uridine <=> dGDP + UMP (R01880). Catalysed by uridine kinase: udk.
- Uridine => UMP. dTTP + Uridine <=> dTDP + UMP (R02097). Catalysed by uridine kinase: udk.
- Uridine => UMP. dCTP + Uridine <=> dCDP + UMP (R02327). Catalysed by uridine kinase: udk.
- Uridine => UMP. dUTP + Uridine <=> dUDP + UMP (R02332). Catalysed by uridine kinase: udk.
- dUMP => dUDP. ATP + dUMP <=> ADP + dUDP (R02098, EC 2.7.4.9). Catalysed by dTMP kinase: tmk.
- dUMP => Deoxyuridine. dUMP + H2O <=> Deoxyuridine + Orthophosphate (R02102, EC 3.1.3.5). Catalysed by 5'-nucleotidase: yunD; 2',3'-cyclic-nucleotide 2'-phosphodiesterase / 3'-nucleotidase / 5'-nucleotidase: yfkN.
- Deoxyuridine => dUMP. ATP + Deoxyuridine <=> ADP + dUMP (R02099, EC 2.7.1.21). Catalysed by thymidine kinase: tdk (HC660_36130).
- Deoxyuridine <=> Uracil. Deoxyuridine + Orthophosphate <=> Uracil + 2-Deoxy-D-ribose 1-phosphate (R02484, EC 2.4.2.2). Catalysed by pyrimidine-nucleoside phosphorylase: pdp.
- dTMP => Thymidine. dTMP + H2O <=> Thymidine + Orthophosphate (R01569, EC 3.1.3.5). Catalysed by 5'-nucleotidase: yunD; 2',3'-cyclic-nucleotide 2'-phosphodiesterase / 3'-nucleotidase / 5'-nucleotidase: yfkN.
- Thymidine => dTMP. ATP + Thymidine <=> ADP + dTMP (R01567, EC 2.7.1.21). Catalysed by thymidine kinase: tdk.
- Thymidine <=> Thymine + 2-Deoxy-D-ribose 1-phosphate. Thymidine + Orthophosphate <=> Thymine + 2-Deoxy-D-ribose 1-phosphate (R01570, EC 2.4.2.2). Catalysed by pyrimidine-nucleoside phosphorylase: pdp.
- dTTP => dTMP. dTTP + H2O <=> dTMP + Diphosphate (R11323, EC 3.6.1.-). Catalysed by nucleoside triphosphate pyrophosphatase: maf (HC660_26060).
- UTP => UMP. UTP + H2O <=> UMP + Diphosphate (R00662, EC 3.6.1.-). Catalysed by nucleoside triphosphate pyrophosphatase: maf.
- CTP => CMP. CTP + H2O <=> CMP + Diphosphate (R00515, EC 3.6.1.-). Catalysed by nucleoside triphosphate pyrophosphatase: maf.
- Cytosine <=> Cytidine. Cytidine + Orthophosphate <=> Cytosine + alpha-D-Ribose 1-phosphate (R02296, EC 2.4.2.2). Catalysed by pyrimidine-nucleoside phosphorylase: pdp.
- Cytidine => CMP. ATP + Cytidine <=> ADP + CMP (R00513, EC 2.7.1.48). Catalysed by uridine kinase: udk.
- CMP => Cytidine. CMP + H2O <=> Cytidine + Orthophosphate (R00511, EC 3.1.3.5). Catalysed by 5'-nucleotidase: yunD; 2',3'-cyclic-nucleotide 2'-phosphodiesterase / 3'-nucleotidase / 5'-nucleotidase: yfkN.
- Cytidine => CMP. UTP + Cytidine <=> UDP + CMP (R00516). Catalysed by uridine kinase: udk.
- CMP <=> CDP. ATP + CMP <=> ADP + CDP (R00512, EC 2.7.4.25). Catalysed by CMP/dCMP kinase: cmk (HC660_21700).
- dCMP => dUMP. dCMP + H2O <=> dUMP + Ammonia (R01663, EC 3.5.4.12). Catalysed by dCMP deaminase: comEB (HC660_24390).
- dCMP => Deoxycytidine. dCMP + H2O <=> Deoxycytidine + Orthophosphate (R01664, EC 3.1.3.5). Catalysed by 5'-nucleotidase: yunD; 2',3'-cyclic-nucleotide 2'-phosphodiesterase / 3'-nucleotidase / 5'-nucleotidase: yfkN.
- Deoxycytidine => dCMP. ATP + Deoxycytidine <=> ADP + dCMP (R01666, EC 2.7.1.74). Catalysed by deoxyadenosine/deoxycytidine kinase: dck (HC660_00200).
- dCMP <=> dCDP. ATP + dCMP <=> ADP + dCDP (R01665, EC 2.7.4.25). Catalysed by CMP/dCMP kinase: cmk.
- 2'-Deoxy-5-hydroxymethylcytidine-5'-diphosphate => 2'-Deoxy-5-hydroxymethylcytidine-5'-triphosphate. 2'-Deoxy-5-hydroxymethylcytidine-5'-diphosphate + ATP <=> 2'-Deoxy-5-hydroxymethylcytidine-5'-triphosphate + ADP (R00139, EC 2.7.4.6). Catalysed by nucleoside-diphosphate kinase: ndk.
- Deoxycytidine => Deoxyuridine. Deoxycytidine + H2O <=> Deoxyuridine + Ammonia (R02485, EC 3.5.4.5). Catalysed by cytidine deaminase: cdd (HC660_24100).
- Cytidine => CMP. GTP + Cytidine <=> GDP + CMP (R00517, EC 2.7.1.48). Catalysed by uridine kinase: udk.
- Cytidine => CMP. dATP + Cytidine <=> dADP + CMP (R01548). Catalysed by uridine kinase: udk.
- Cytidine => Uridine. Cytidine + H2O <=> Uridine + Ammonia (R01878, EC 3.5.4.5). Catalysed by cytidine deaminase: cdd.
- Cytidine => CMP. dGTP + Cytidine <=> dGDP + CMP (R02091). Catalysed by uridine kinase: udk.
- Cytidine => CMP. dCTP + Cytidine <=> dCDP + CMP (R02371). Catalysed by uridine kinase: udk.
- Cytidine => CMP. dUTP + Cytidine <=> dUDP + CMP (R02372). Catalysed by uridine kinase: udk.
- 2',3'-Cyclic UMP => 3'-UMP. 2',3'-Cyclic UMP + H2O <=> 3'-UMP (R03538, EC 3.1.4.16). Catalysed by 2',3'-cyclic-nucleotide 2'-phosphodiesterase / 3'-nucleotidase / 5'-nucleotidase: yfkN; 2',3'-cyclic-nucleotide 2'-phosphodiesterase: pdeB (HC660_17600).
- 3'-UMP => Uridine. 3'-UMP + H2O <=> Uridine + Orthophosphate (R01877, EC 3.1.3.6). Catalysed by 2',3'-cyclic-nucleotide 2'-phosphodiesterase / 3'-nucleotidase / 5'-nucleotidase: yfkN.
- 2',3'-Cyclic CMP => 3'-CMP. 2',3'-Cyclic CMP + H2O <=> 3'-CMP (R03929, EC 3.1.4.16). Catalysed by 2',3'-cyclic-nucleotide 2'-phosphodiesterase / 3'-nucleotidase / 5'-nucleotidase: yfkN; 2',3'-cyclic-nucleotide 2'-phosphodiesterase: pdeB.
- 3'-CMP => Cytidine. 3'-CMP + H2O <=> Cytidine + Orthophosphate (R02370, EC 3.1.3.6). Catalysed by 2',3'-cyclic-nucleotide 2'-phosphodiesterase / 3'-nucleotidase / 5'-nucleotidase: yfkN.

Name of this pathway: Pyrimidine metabolism - Bacillus mojavensis
KEGG pathway bmoj00240
Class: Metabolism > Nucleotide metabolism

[Modules complete in this genome]
- Pyrimidine ribonucleotide biosynthesis, UMP => UDP/UTP,CDP/CTP (M00052)
- Deoxyribonucleotide biosynthesis, ADP/GDP/CDP/UDP => dATP/dGTP/dCTP/dUTP (M00053)
- Pyrimidine deoxyribonucleotide biosynthesis, UDP => dTTP (M00938)
